Organism: Brassica rapa
Source: PlantRegMap

Genes with the motif in their promoter (1272):
LOC103249150 LOC103827507 LOC103827510 LOC103827592 LOC103827604 LOC103827606 LOC103827681 LOC103827722 LOC103827741 LOC103827767 LOC103827773 LOC103827851 LOC103827883 LOC103827885 LOC103827965 LOC103827970 LOC103827996 LOC103828022 LOC103828159 LOC103828209 LOC103828225 LOC103828257 LOC103828340 LOC103828364 LOC103828390
LOC103828435 LOC103828443 LOC103828499 LOC103828526 LOC103828542 LOC103828545 LOC103828643 LOC103828654 LOC103828656 LOC103828661 LOC103828712 LOC103828793 LOC103828795 LOC103828950 LOC103828952 LOC103829004 LOC103829050 LOC103829057 LOC103829085 LOC103829087 LOC103829090 LOC103829122 LOC103829125 LOC103829227 LOC103829251
LOC103829413 LOC103829415 LOC103829455 LOC103829456 LOC103829477 LOC103829510 LOC103829524 LOC103829552 LOC103829571 LOC103829587 LOC103829601 LOC103829633 LOC103829654 LOC103829655 LOC103829660 LOC103829742 LOC103829806 LOC103829844 LOC103829871 LOC103829878 LOC103830072 LOC103830076 LOC103830077 LOC103830190 LOC103830310
LOC103830328 LOC103830408 LOC103830488 LOC103830524 LOC103830551 LOC103830576 LOC103830577 LOC103830639 LOC103830713 LOC103830784 LOC103830819 LOC103830854 LOC103830923 LOC103830931 LOC103830932 LOC103830933 LOC103831023 LOC103831056 LOC103831075 LOC103831076 LOC103831113 LOC103831126 LOC103831131 LOC103831188 LOC103831195
LOC103831208 LOC103831238 LOC103831355 LOC103831425 LOC103831583 LOC103831588 LOC103831601 LOC103831604 LOC103831605 LOC103831620 LOC103831773 LOC103831790 LOC103831915 LOC103831972 LOC103831973 LOC103832014 LOC103832039 LOC103832073 LOC103832185 LOC103832200 LOC103832215 LOC103832216 LOC103832256 LOC103832295 LOC103832322
LOC103832343 LOC103832461 LOC103832463 LOC103832508 LOC103832509 LOC103832558 LOC103832570 LOC103832591 LOC103832599 LOC103832606 LOC103832619 LOC103832627 LOC103832732 LOC103832748 LOC103832787 LOC103832795 LOC103832865 LOC103832906 LOC103832913 LOC103832936 LOC103832940 LOC103832951 LOC103832990 LOC103833007 LOC103833065
LOC103833102 LOC103833177 LOC103833181 LOC103833359 LOC103833367 LOC103833492 LOC103833538 LOC103833588 LOC103833713 LOC103833732 LOC103833801 LOC103833937 LOC103833962 LOC103834042 LOC103834196 LOC103834209 LOC103834230 LOC103834300 LOC103834356 LOC103834358 LOC103834359 LOC103834374 LOC103834385 LOC103834424 LOC103834464
LOC103834473 LOC103834564 LOC103834651 LOC103834693 LOC103834736 LOC103834757 LOC103834799 LOC103834803 LOC103834806 LOC103834807 LOC103834902 LOC103834910 LOC103834938 LOC103835004 LOC103835073 LOC103835177 LOC103835201 LOC103835203 LOC103835211 LOC103835248 LOC103835270 LOC103835276 LOC103835294 LOC103835315 LOC103835355
LOC103835365 LOC103835418 LOC103835511 LOC103835556 LOC103835606 LOC103835616 LOC103835651 LOC103835713 LOC103835725 LOC103835739 LOC103835740 LOC103835885 LOC103835916 LOC103835933 LOC103836047 LOC103836205 LOC103836284 LOC103836301 LOC103836336 LOC103836372 LOC103836435 LOC103836484 LOC103836516 LOC103836575 LOC103836588
LOC103836618 LOC103836681 LOC103836683 LOC103836781 LOC103836783 LOC103836876 LOC103836901 LOC103836957 LOC103836958 LOC103836978 LOC103836987 LOC103837088 LOC103837114 LOC103837125 LOC103837130 LOC103837143 LOC103837144 LOC103837149 LOC103837153 LOC103837158 LOC103837162 LOC103837207 LOC103837209 LOC103837282 LOC103837283
LOC103837320 LOC103837321 LOC103837378 LOC103837476 LOC103837477 LOC103837500 LOC103837501 LOC103837531 LOC103837543 LOC103837551 LOC103837554 LOC103837563 LOC103837564 LOC103837587 LOC103837670 LOC103837691 LOC103837699 LOC103837711 LOC103837726 LOC103837736 LOC103837783 LOC103837834 LOC103837870 LOC103837973 LOC103837975
LOC103838005 LOC103838046 LOC103838123 LOC103838174 LOC103838204 LOC103838207 LOC103838268 LOC103838294 LOC103838295 LOC103838323 LOC103838333 LOC103838347 LOC103838354 LOC103838366 LOC103838369 LOC103838481 LOC103838487 LOC103838516 LOC103838551 LOC103838619 LOC103838647 LOC103838648 LOC103838679 LOC103838706 LOC103838873
LOC103838891 LOC103838987 LOC103839032 LOC103839058 LOC103839099 LOC103839179 LOC103839180 LOC103839237 LOC103839288 LOC103839365 LOC103839380 LOC103839471 LOC103839489 LOC103839494 LOC103839530 LOC103839534 LOC103839544 LOC103839625 LOC103839635 LOC103839684 LOC103839697 LOC103839699 LOC103839728 LOC103839748 LOC103839787
LOC103839799 LOC103839866 LOC103840001 LOC103840009 LOC103840158 LOC103840172 LOC103840227 LOC103840263 LOC103840340 LOC103840348 LOC103840473 LOC103840504 LOC103840511 LOC103840515 LOC103840540 LOC103840608 LOC103840638 LOC103840668 LOC103840714 LOC103840724 LOC103840761 LOC103840812 LOC103840824 LOC103840857 LOC103840883
LOC103840886 LOC103840982 LOC103840998 LOC103841260 LOC103841341 LOC103841357 LOC103841363 LOC103841425 LOC103841437 LOC103841535 LOC103841585 LOC103841586 LOC103841632 LOC103841659 LOC103841694 LOC103841801 LOC103841802 LOC103841909 LOC103841910 LOC103841914 LOC103842186 LOC103842252 LOC103842267 LOC103842364 LOC103842365
LOC103842396 LOC103842443 LOC103842452 LOC103842578 LOC103842662 LOC103842667 LOC103842767 LOC103842776 LOC103842779 LOC103842789 LOC103842826 LOC103842846 LOC103842879 LOC103842899 LOC103842925 LOC103842926 LOC103843018 LOC103843066 LOC103843085 LOC103843146 LOC103843153 LOC103843172 LOC103843197 LOC103843214 LOC103843300
LOC103843328 LOC103843341 LOC103843342 LOC103843357 LOC103843373 LOC103843395 LOC103843401 LOC103843426 LOC103843427 LOC103843463 LOC103843464 LOC103843471 LOC103843473 LOC103843583 LOC103843613 LOC103843665 LOC103843674 LOC103843675 LOC103843746 LOC103843751 LOC103843852 LOC103843883 LOC103843923 LOC103843927 LOC103843950
LOC103843958 LOC103844015 LOC103844082 LOC103844205 LOC103844217 LOC103844225 LOC103844281 LOC103844328 LOC103844365 LOC103844388 LOC103844407 LOC103844423 LOC103844424 LOC103844452 LOC103844510 LOC103844514 LOC103844554 LOC103844604 LOC103844625 LOC103844644 LOC103844669 LOC103844683 LOC103844751 LOC103844776 LOC103844880
LOC103844914 LOC103844928 LOC103844951 LOC103845003 LOC103845075 LOC103845108 LOC103845117 LOC103845119 LOC103845136 LOC103845148 LOC103845181 LOC103845203 LOC103845204 LOC103845209 LOC103845220 LOC103845230 LOC103845321 LOC103845341 LOC103845380 LOC103845381 LOC103845384 LOC103845399 LOC103845467 LOC103845500 LOC103845511
LOC103845536 LOC103845609 LOC103845625 LOC103845709 LOC103845735 LOC103845736 LOC103845782 LOC103845793 LOC103845801 LOC103845802 LOC103845807 LOC103845808 LOC103845810 LOC103845811 LOC103845817 LOC103845818 LOC103845841 LOC103845893 LOC103845915 LOC103845955 LOC103845970 LOC103846012 LOC103846087 LOC103846133 LOC103846154
LOC103846238 LOC103846274 LOC103846309 LOC103846335 LOC103846353 LOC103846405 LOC103846409 LOC103846453 LOC103846490 LOC103846503 LOC103846513 LOC103846519 LOC103846571 LOC103846614 LOC103846798 LOC103846802 LOC103846876 LOC103846940 LOC103846962 LOC103846969 LOC103847072 LOC103847120 LOC103847262 LOC103847320 LOC103847368
LOC103847370 LOC103847375 LOC103847401 LOC103847417 LOC103847420 LOC103847433 LOC103847450 LOC103847528 LOC103847556 LOC103847598 LOC103847740 LOC103847747 LOC103847834 LOC103847841 LOC103847973 LOC103848006 LOC103848070 LOC103848082 LOC103848099 LOC103848111 LOC103848221 LOC103848231 LOC103848245 LOC103848262 LOC103848277
LOC103848286 LOC103848442 LOC103848443 LOC103848456 LOC103848458 LOC103848460 LOC103848471 LOC103848477 LOC103848507 LOC103848509 LOC103848510 LOC103848527 LOC103848565 LOC103848597 LOC103848627 LOC103848841 LOC103848929 LOC103849031 LOC103849035 LOC103849066 LOC103849069 LOC103849146 LOC103849191 LOC103849206 LOC103849226
LOC103849291 LOC103849299 LOC103849387 LOC103849416 LOC103849471 LOC103849473 LOC103849564 LOC103849608 LOC103849624 LOC103849670 LOC103849674 LOC103849681 LOC103849751 LOC103849762 LOC103849767 LOC103849794 LOC103849908 LOC103849910 LOC103850013 LOC103850036 LOC103850140 LOC103850163 LOC103850234 LOC103850238 LOC103850245
LOC103850286 LOC103850373 LOC103850413 LOC103850446 LOC103850461 LOC103850576 LOC103850617 LOC103850653 LOC103850664 LOC103850682 LOC103850687 LOC103850738 LOC103850781 LOC103850856 LOC103850899 LOC103850922 LOC103850988 LOC103851025 LOC103851035 LOC103851045 LOC103851076 LOC103851082 LOC103851083 LOC103851112 LOC103851114
LOC103851118 LOC103851188 LOC103851189 LOC103851232 LOC103851368 LOC103851423 LOC103851437 LOC103851440 LOC103851462 LOC103851467 LOC103851508 LOC103851529 LOC103851559 LOC103851650 LOC103851659 LOC103851665 LOC103851706 LOC103851733 LOC103851753 LOC103851767 LOC103851872 LOC103851887 LOC103851917 LOC103851918 LOC103851933
LOC103851934 LOC103851983 LOC103852003 LOC103852005 LOC103852035 LOC103852052 LOC103852185 LOC103852273 LOC103852315 LOC103852376 LOC103852378 LOC103852381 LOC103852418 LOC103852450 LOC103852570 LOC103852613 LOC103852681 LOC103852741 LOC103852744 LOC103852808 LOC103852809 LOC103852988 LOC103852992 LOC103853061 LOC103853072
LOC103853077 LOC103853160 LOC103853291 LOC103853323 LOC103853400 LOC103853458 LOC103853492 LOC103853519 LOC103853528 LOC103853593 LOC103853633 LOC103853645 LOC103853662 LOC103853677 LOC103853694 LOC103853739 LOC103853837 LOC103853925 LOC103853982 LOC103853997 LOC103854047 LOC103854091 LOC103854108 LOC103854166 LOC103854204
LOC103854241 LOC103854266 LOC103854269 LOC103854315 LOC103854319 LOC103854363 LOC103854365 LOC103854382 LOC103854404 LOC103854437 LOC103854456 LOC103854469 LOC103854470 LOC103854571 LOC103854575 LOC103854584 LOC103854591 LOC103854608 LOC103854663 LOC103854668 LOC103854671 LOC103854689 LOC103854705 LOC103854786 LOC103854826
LOC103854837 LOC103854862 LOC103854863 LOC103854899 LOC103854914 LOC103854929 LOC103854931 LOC103854969 LOC103854993 LOC103855076 LOC103855301 LOC103855371 LOC103855412 LOC103855413 LOC103855478 LOC103855481 LOC103855518 LOC103855545 LOC103855695 LOC103855726 LOC103855824 LOC103855858 LOC103855860 LOC103855877 LOC103855929
LOC103856044 LOC103856100 LOC103856103 LOC103856107 LOC103856218 LOC103856314 LOC103856328 LOC103856329 LOC103856330 LOC103856332 LOC103856333 LOC103856334 LOC103856335 LOC103856341 LOC103856372 LOC103856393 LOC103856501 LOC103856528 LOC103856537 LOC103856608 LOC103856623 LOC103856756 LOC103856762 LOC103856763 LOC103856775
LOC103856785 LOC103856802 LOC103856819 LOC103856889 LOC103856913 LOC103856993 LOC103857038 LOC103857049 LOC103857068 LOC103857127 LOC103857288 LOC103857365 LOC103857391 LOC103857406 LOC103857423 LOC103857463 LOC103857513 LOC103857542 LOC103857550 LOC103857605 LOC103857633 LOC103857660 LOC103857701 LOC103857798 LOC103857812
LOC103857813 LOC103857815 LOC103857838 LOC103857882 LOC103857921 LOC103857943 LOC103857969 LOC103858043 LOC103858123 LOC103858161 LOC103858270 LOC103858297 LOC103858313 LOC103858328 LOC103858344 LOC103858399 LOC103858409 LOC103858484 LOC103858485 LOC103858490 LOC103858512 LOC103858514 LOC103858538 LOC103858571 LOC103858694
LOC103858702 LOC103858718 LOC103858779 LOC103858780 LOC103858941 LOC103858944 LOC103858969 LOC103859051 LOC103859103 LOC103859150 LOC103859153 LOC103859240 LOC103859295 LOC103859298 LOC103859307 LOC103859308 LOC103859438 LOC103859439 LOC103859450 LOC103859521 LOC103859570 LOC103859664 LOC103859702 LOC103859704 LOC103859711
LOC103859717 LOC103859754 LOC103859803 LOC103859819 LOC103859825 LOC103859844 LOC103859869 LOC103859901 LOC103859909 LOC103859914 LOC103859916 LOC103859924 LOC103860049 LOC103860059 LOC103860137 LOC103860148 LOC103860157 LOC103860173 LOC103860187 LOC103860202 LOC103860249 LOC103860262 LOC103860286 LOC103860343 LOC103860346
LOC103860363 LOC103860377 LOC103860392 LOC103860435 LOC103860462 LOC103860494 LOC103860568 LOC103860596 LOC103860605 LOC103860606 LOC103860608 LOC103860635 LOC103860690 LOC103860699 LOC103860806 LOC103860845 LOC103860851 LOC103860914 LOC103860940 LOC103861013 LOC103861014 LOC103861034 LOC103861119 LOC103861248 LOC103861294
LOC103861343 LOC103861363 LOC103861373 LOC103861378 LOC103861382 LOC103861439 LOC103861481 LOC103861492 LOC103861494 LOC103861545 LOC103861614 LOC103861711 LOC103861729 LOC103861743 LOC103861823 LOC103861847 LOC103861869 LOC103861887 LOC103861901 LOC103861955 LOC103861970 LOC103861990 LOC103862029 LOC103862054 LOC103862071
LOC103862077 LOC103862089 LOC103862110 LOC103862134 LOC103862187 LOC103862269 LOC103862280 LOC103862303 LOC103862341 LOC103862342 LOC103862379 LOC103862389 LOC103862453 LOC103862525 LOC103862593 LOC103862623 LOC103862637 LOC103862753 LOC103862773 LOC103862782 LOC103862804 LOC103862820 LOC103862861 LOC103862875 LOC103862919
LOC103863052 LOC103863062 LOC103863145 LOC103863149 LOC103863178 LOC103863255 LOC103863282 LOC103863333 LOC103863491 LOC103863552 LOC103863604 LOC103863610 LOC103863792 LOC103863830 LOC103863838 LOC103863839 LOC103863873 LOC103863895 LOC103863920 LOC103863953 LOC103863958 LOC103863966 LOC103863967 LOC103863990 LOC103863994
LOC103864000 LOC103864011 LOC103864122 LOC103864126 LOC103864162 LOC103864199 LOC103864240 LOC103864291 LOC103864292 LOC103864466 LOC103864513 LOC103864569 LOC103864580 LOC103864637 LOC103864682 LOC103864683 LOC103864688 LOC103864758 LOC103864840 LOC103864852 LOC103864880 LOC103864893 LOC103864896 LOC103864932 LOC103864941
LOC103864952 LOC103865012 LOC103865073 LOC103865074 LOC103865209 LOC103865291 LOC103865356 LOC103865365 LOC103865401 LOC103865488 LOC103865494 LOC103865516 LOC103865544 LOC103865577 LOC103865615 LOC103865638 LOC103865682 LOC103865817 LOC103865824 LOC103865840 LOC103865926 LOC103866031 LOC103866043 LOC103866053 LOC103866054
LOC103866244 LOC103866309 LOC103866358 LOC103866428 LOC103866456 LOC103866467 LOC103866487 LOC103866489 LOC103866545 LOC103866596 LOC103866667 LOC103866674 LOC103866767 LOC103866878 LOC103866880 LOC103866977 LOC103867009 LOC103867083 LOC103867112 LOC103867278 LOC103867387 LOC103867406 LOC103867455 LOC103867561 LOC103867645
LOC103867659 LOC103867672 LOC103867699 LOC103867726 LOC103867729 LOC103867811 LOC103867812 LOC103867872 LOC103867904 LOC103867996 LOC103868021 LOC103868071 LOC103868097 LOC103868128 LOC103868208 LOC103868295 LOC103868472 LOC103868617 LOC103868626 LOC103868645 LOC103868707 LOC103868712 LOC103868720 LOC103868736 LOC103868760
LOC103868807 LOC103868841 LOC103869028 LOC103869082 LOC103869127 LOC103869263 LOC103869291 LOC103869360 LOC103869373 LOC103869436 LOC103869482 LOC103869485 LOC103869499 LOC103869525 LOC103869530 LOC103869531 LOC103869595 LOC103869610 LOC103869618 LOC103869656 LOC103869694 LOC103869749 LOC103869752 LOC103869816 LOC103869851
LOC103869883 LOC103869952 LOC103869977 LOC103869982 LOC103870013 LOC103870047 LOC103870179 LOC103870223 LOC103870259 LOC103870260 LOC103870453 LOC103870502 LOC103870509 LOC103870525 LOC103870528 LOC103870540 LOC103870542 LOC103870586 LOC103870595 LOC103870601 LOC103870610 LOC103870632 LOC103870649 LOC103870730 LOC103870765
LOC103870789 LOC103870802 LOC103870839 LOC103870867 LOC103870876 LOC103870902 LOC103870914 LOC103870939 LOC103870944 LOC103870945 LOC103870967 LOC103870973 LOC103871007 LOC103871022 LOC103871065 LOC103871067 LOC103871150 LOC103871162 LOC103871193 LOC103871205 LOC103871218 LOC103871242 LOC103871246 LOC103871306 LOC103871314
LOC103871483 LOC103871533 LOC103871597 LOC103871621 LOC103871631 LOC103871635 LOC103871658 LOC103871858 LOC103871859 LOC103871865 LOC103871869 LOC103871888 LOC103871965 LOC103871973 LOC103872038 LOC103872114 LOC103872236 LOC103872278 LOC103872306 LOC103872354 LOC103872407 LOC103872444 LOC103872467 LOC103872472 LOC103872473
LOC103872562 LOC103872566 LOC103872680 LOC103872755 LOC103872766 LOC103872800 LOC103872859 LOC103872892 LOC103872953 LOC103873011 LOC103873036 LOC103873038 LOC103873083 LOC103873097 LOC103873113 LOC103873143 LOC103873162 LOC103873164 LOC103873203 LOC103873268 LOC103873286 LOC103873306 LOC103873389 LOC103873402 LOC103873411
LOC103873457 LOC103873526 LOC103873542 LOC103873556 LOC103873565 LOC103873635 LOC103873649 LOC103873704 LOC103873744 LOC103873746 LOC103873822 LOC103873826 LOC103873882 LOC103873888 LOC103873893 LOC103873895 LOC103873931 LOC103873933 LOC103873937 LOC103873938 LOC103873945 LOC103874082 LOC103874162 LOC103874186 LOC103874190
LOC103874206 LOC103874274 LOC103874276 LOC103874278 LOC103874334 LOC103874345 LOC103874436 LOC103874438 LOC103874500 LOC103874579 LOC103874582 LOC103874623 LOC103874650 LOC103874651 LOC103874668 LOC103874709 LOC103874716 LOC103874804 LOC103874923 LOC103874928 LOC103874954 LOC103874988 LOC103874990 LOC103874995 LOC103875085
LOC103875119 LOC103875200 LOC103875244 LOC103875291 LOC103875364 LOC103875413 LOC103875430 MIR5726 TRNAC-GCA TRNAD-GUC TRNAF-GAA TRNAH-GUG TRNAI-GAU TRNAK-UUU TRNAP-AGG TRNAP-UGG TRNAR-ACG TRNAR-UCU TRNAS-GCU TRNAS-UGA TRNAT-CGU TRNAY-GUA

Regulon: LOC103850959 targets
